Organism: Candidatus Desulfofervidus auxilii. Proteins placed by automatic annotation (unreviewed entries).

Member: preQ1 synthase (EC 1.7.1.13). Genes: queF (HS1_000039, A0A7U4QI90)
  7-aminomethyl-7-carbaguanine + 2 NADP(+) = 7-cyano-7-carbaguanine + 2 NADPH + 3 H(+) [RHEA:13409]
Member: tRNA-guanosine(34) preQ1 transglycosylase (EC 2.4.2.29). Genes: tgt (HS1_000055, A0A7U4QI95)
  7-aminomethyl-7-carbaguanine + guanosine(34) in tRNA = 7-aminomethyl-7-carbaguanosine(34) in tRNA + guanine [RHEA:24104]
Member: S-adenosylmethionine:tRNA ribosyltransferase-isomerase (EC 2.4.99.17). Genes: queA (HS1_000054, A0A7U4QIA1)
  7-aminomethyl-7-carbaguanosine(34) in tRNA + S-adenosyl-L-methionine = epoxyqueuosine(34) in tRNA + adenine + L-methionine + 2 H(+) [RHEA:32155]
Member: epoxyqueuosine reductase (EC 1.17.99.6). Genes: queH (HS1_000226, A0A7U4QIL7)
  epoxyqueuosine(34) in tRNA + AH2 = queuosine(34) in tRNA + A + H2O [RHEA:32159]

Pathway: tRNA-queuosine biosynthesis (trna modification) in Candidatus Desulfofervidus auxilii.
